A KEGG organism pathway
Organism: Brachyspira hampsonii (Prokaryotes > Bacteria > Spirochaetota > Brachyspira)
Genes are placed on KEGG's reference pathway by orthology. The organism may not use every step.

## Reactions
* (S)-2-Methylbutanoyl-CoA => 2-Methylbut-2-enoyl-CoA. (S)-2-Methylbutanoyl-CoA + Acceptor <=> 2-Methylbut-2-enoyl-CoA + Reduced acceptor (R03172, EC 1.3.8.1). Catalysed by butyryl-CoA dehydrogenase: BHAMNSH16_08120.
* Acetyl-CoA <=> Acetoacetyl-CoA. 2 Acetyl-CoA <=> CoA + Acetoacetyl-CoA (R00238, EC 2.3.1.9). Catalysed by acetyl-CoA C-acetyltransferase: BHAMNSH16_06945, BHAMNSH16_12645.
* 2-Methylpropanoyl-CoA => 2-Methylprop-2-enoyl-CoA. 2-Methylpropanoyl-CoA + Acceptor <=> 2-Methylprop-2-enoyl-CoA + Reduced acceptor (R02661, EC 1.3.8.1). Catalysed by butyryl-CoA dehydrogenase: BHAMNSH16_08120.
* (S)-Methylmalonate semialdehyde => Methylmalonate. (S)-Methylmalonate semialdehyde + NAD+ + H2O <=> Methylmalonate + NADH + H+ (R03869, EC 1.2.1.3). Catalysed by aldehyde dehydrogenase (NAD+): BHAMNSH16_00475.

This pathway is Valine, leucine and isoleucine degradation - Brachyspira hampsonii.
KEGG pathway bhp00280
Class: Metabolism > Amino acid metabolism
